MapMan bin: Carbohydrate metabolism > fermentation > acetic acid biosynthesis > pyruvate decarboxylase (PDC)
Species: Eragrostis curvula
Database: MapMan bin assignment (PLAZA 5.0)
Identifier: 3.11.1.1
Parent bin: Carbohydrate metabolism > fermentation > acetic acid biosynthesis

Genes assigned to this bin (4):
EJB05_07175, EJB05_31362, EJB05_35927, EJB05_35980
